Alcoholic liver disease - Piliocolobus tephrosceles (Ugandan red Colobus)
KEGG pathway pteh04936
Organism: Piliocolobus tephrosceles (Ugandan red Colobus) (Eukaryotes > Animals > Mammals > Primates)
Derived from the reference map by orthology, which does not show that the pathway is active here.
Class: Human Diseases > Endocrine and metabolic disease

Alcoholic liver disease (ALD) refers to the damages to the liver and its functions due to alcohol overconsumption. It ranges from simple steatosis to steatohepatitis, cirrhosis, and even hepatocellular carcinoma. Alcohol consumption promotes liver inflammation by increasing the translocation of gut-derived endotoxins to the portal circulation and activating Kupffer cells to produce TNF-alpha through the LPS/Toll like receptor (TLR) 4 pathways. TNF-alpha induces hepatocellular damage. When alcohol intake is chronic and heavy, steatosis is caused via generation of acetaldehyde, reactive oxygen species (ROS) and ER stress. ROS inhibits key hepatic transcriptional regulators such as AMP-activated kinase (AMPK) and peroxisome proliferator-activated receptor alpha (PPAR-alpha), which are responsible for fatty acid oxidation and export via ACC and CPT-1. The blockade of AMPK also leads to overexpression of SREBP-1, resulting in an increase of de novo lipogenesis. Moreover, excessive intracellular ROS production induced by ethanol and its metabolite have a critical role in ethanol-induced apoptosis, which may be the critical process in the exacerbation of ALD. It is inferred that the apoptotic signal derived from ROS that was produced by NOX, is mainly transduced through the JNK and p38 MAPK pathways.

[Interactions and regulation (reference wiring, genes placed by orthology)]
- 111531048 [C4] activates C3.
- C3 activates C3AR1.
- C3AR1 indirectly activates NFKB1/RELA.
- NFKB1/RELA has lost its interaction with NFKBIA.
- NFKB1/RELA induces expression of TNF, IL1B, IL6, IL12A/IL12B and CXCL8.
- C5 activates C5AR1.
- C5AR1 indirectly activates NFKB1/RELA.
- CD14 activates TLR4.
- TLR4 activates the complex of MYD88 + TIRAP.
- Ethanol activates C1QA/C1QB/C1QC.
- Ethanol indirectly activates IL17A.
- IL17A activates the complex of IL17RA + IL17RC.
- The complex of IL17RA + IL17RC indirectly activates NFKBIA.
- The complex of LY96 + TLR4 activates TICAM1.
- TICAM1 activates the complex of TRAF3 + TRAF6.
- MYD88 activates the complex of IRAK1 + IRAK4.
- The complex of IRAK1 + IRAK4 activates TRAF6.
- TRAF6 activates the complex of MAP3K7 + TAB1 + TAB2.
- The complex of MAP3K7 + TAB1 + TAB2 activates CHUK/IKBKB by phosphorylation.
- CHUK/IKBKB phosphorylates NFKBIA.
- TRAF3 activates the complex of TBK1/111539247 [TBK1] + IKBKE.
- The complex of TBK1/111539247 [TBK1] + IKBKE activates IRF3 by phosphorylation.
- IRF3 induces expression of 111537187 [IFNA] group (111537187 [IFNA], 111537188 [IFNA], 111537189 [IFNA], 111537190 [IFNA], 111537191 [IFNA], 111526141 [IFNA]) and IFNB1.
- NFKB1/RELA induces expression of CXCL1 group (CXCL1, 111528185 [CXCL1_2_3], 111531279 [CXCL1_2_3], 111524574 [CXCL1_2_3]).
- FASLG activates FAS.
- FAS activates FADD.
- FADD activates CASP8.
- CASP8 activates CASP3/111551382 [CASP3].
- TNF activates TNFRSF1A.
- TNFRSF1A activates the complex of FADD + TRADD and the complex of RIPK1 + TRADD.
- TNFRSF1A indirectly activates SREBF1.
- The complex of FADD + TRADD activates CASP8.
- The complex of RIPK1 + TRADD activates the complex of MAP3K7 + TAB3 + TAB2.
- The complex of MAP3K7 + TAB3 + TAB2 activates CHUK/IKBKB by phosphorylation.
- SREBF1 indirectly activates SREBF1.
- SREBF1 induces expression of FASN, ACACA, SCD/SCD5 and LPIN3/LPIN1/LPIN2.
- TRA2B/TRA2A activates LPIN3/LPIN1/LPIN2.
- LPIN3/LPIN1/LPIN2 activates the complex of PPARA + PPARGC1A.
- LPIN3/LPIN1/LPIN2 inhibits SREBF1.
- The complex of PPARA + PPARGC1A induces expression of 111522235 [CPT1A], ACADVL, ACADM, ACOX3 and FABP1.
- ADIPOQ activates ADIPOR2/ADIPOR1.
- ADIPOR2/ADIPOR1 indirectly activates Calcium cation.
- Calcium cation activates CAMKK2.
- CAMKK2 activates PRKAA2 group (PRKAA2, PRKAA1, PRKAB1, PRKAB2, PRKAG1, PRKAG2, PRKAG3) by phosphorylation.
- PRKAA2 group activates PPARGC1A and MLYCD by phosphorylation.
- PRKAA2 group inhibits ACACB and ACACA by phosphorylation.
- PRKAA2 group activates NAD+.
- PRKAA2 group indirectly inhibits SREBF1.
- NAD+ activates SIRT1.
- Ethanol indirectly inhibits ADIPOR2/ADIPOR1 and PRKAA2 group.
- Ethanol activates NOX4.
- NOX4 activates Reactive oxygen species.
- Reactive oxygen species inhibits AKT2/AKT3/AKT1.
- Reactive oxygen species activates MAP3K5, MAP2K3/MAP2K6 and MAP3K14.
- MAP3K5 activates MAP2K4/MAP2K7.
- MAP2K4/MAP2K7 activates MAPK10/MAPK9/MAPK8 by phosphorylation.
- AKT2/AKT3/AKT1 activates CTNNB1 by phosphorylation.
- AKT2/AKT3/AKT1 inhibits GSK3B by phosphorylation.
- GSK3B inhibits CTNNB1 by phosphorylation.
- CTNNB1 activates TCF7 group (TCF7, TCF7L1, TCF7L2, LEF1).
- TCF7 group induces expression of CCND1.
- MAP2K3/MAP2K6 activates MAPK14 group (MAPK14, MAPK13, MAPK12, MAPK11).
- MAP3K14 activates CHUK/IKBKB.
- NFKBIA has lost its interaction with RELA/NFKB1.
- Acetaldehyde indirectly inhibits PRKAA2 group.
- Malonyl-CoA inhibits CPT1B/CPT1C/111522235 [CPT1A].
- Reactive oxygen species indirectly inhibits PRKAA2 group.

[Genes]
- C1QA (111547714): complement C1q subcomponent subunit A [K03986]
- C1QB (111547712): complement C1q subcomponent subunit B [K03987]
- C1QC (111547713): complement C1q subcomponent subunit C [K03988]
- 111531048: complement C4-B [K03989]
- C3 (111522637): complement C3 [K03990]
- C3AR1 (111526620): C3a anaphylatoxin chemotactic receptor [K04009]
- C5 (111550334): complement C5 [K03994]
- C5AR1 (111556087): C5a anaphylatoxin chemotactic receptor 1 [K04010]
- LBP (111553292): lipopolysaccharide-binding protein [K05399]
- CD14 (111528037): monocyte differentiation antigen CD14 [K04391]
- LY96 (111520969): lymphocyte antigen 96 isoform X1 [K05400]
- TLR4 (111550322): toll-like receptor 4 [K10160]
- TIRAP (111540313): toll/interleukin-1 receptor domain-containing adapter protein isoform X1 [K05403]
- MYD88 (111523175): myeloid differentiation primary response protein MyD88 isoform X1 [K04729]
- IRAK4 (111520209): interleukin-1 receptor-associated kinase 4 isoform X1 [K04733; EC 2.7.11.1]
- IRAK1 (111531307): interleukin-1 receptor-associated kinase 1 [K04730; EC 2.7.11.1]
- TRAF6 (111521878): TNF receptor-associated factor 6 [K03175; EC 2.3.2.27]
- TAB1 (111548993): TGF-beta-activated kinase 1 and MAP3K7-binding protein 1 isoform X1 [K04403]
- TAB2 (111523666): TGF-beta-activated kinase 1 and MAP3K7-binding protein 2 isoform X1 [K04404]
- MAP3K7 (111538092): mitogen-activated protein kinase kinase kinase 7 isoform X1 [K04427; EC 2.7.11.25]
- CHUK (111538794): inhibitor of nuclear factor kappa-B kinase subunit alpha isoform X1 [K04467; EC 2.7.11.10]
- IKBKB (111544093): inhibitor of nuclear factor kappa-B kinase subunit beta isoform X1 [K07209; EC 2.7.11.10]
- NFKBIA (111524454): NF-kappa-B inhibitor alpha [K04734]
- RELA (111522422): transcription factor p65 isoform X1 [K04735]
- NFKB1 (111547971): nuclear factor NF-kappa-B p105 subunit isoform X1 [K02580]
- TNF (111523940): tumor necrosis factor [K03156]
- IL1B (111528224): interleukin-1 beta [K04519]
- IL6 (111545050): interleukin-6 isoform X1 [K05405]
- IL12A (111550126): interleukin-12 subunit alpha [K05406]
- IL12B (111547191): interleukin-12 subunit beta [K05425]
- CXCL8 (111531283): interleukin-8 [K10030]
- TICAM1 (111521961): TIR domain-containing adapter molecule 1 [K05842]
- TRAF3 (111538162): TNF receptor-associated factor 3 isoform X1 [K03174]
- IKBKE (111522719): inhibitor of nuclear factor kappa-B kinase subunit epsilon isoform X1 [K07211; EC 2.7.11.10]
- TBK1 (111551230): serine/threonine-protein kinase TBK1 [K05410; EC 2.7.11.10]
- 111539247: serine/threonine-protein kinase TBK1-like [K05410; EC 2.7.11.10]
- IRF3 (111519959): interferon regulatory factor 3 isoform X1 [K05411]
- 111537187: interferon alpha-14 [K05414]
- 111537188: interferon alpha-6 [K05414]
- 111537189: interferon alpha-2 [K05414]
- 111537190: interferon alpha-8 [K05414]
- 111537191: interferon alpha-1/13 [K05414]
- 111526141: interferon alpha-10 [K05414]
- IFNB1 (111526147): interferon beta [K05415]
- IL17A (111543200): interleukin-17A [K05489]
- IL17RA (111526410): interleukin-17 receptor A [K05164]
- IL17RC (111546940): interleukin-17 receptor C isoform X1 [K05166]
- 111528185: growth-regulated alpha protein-like isoform X2 [K05505]
- 111531279: growth-regulated protein homolog gamma-like [K05505]
- CXCL1 (111531286): growth-regulated alpha protein [K05505]
- 111524574: growth-regulated alpha protein-like [K05505]
- FASLG (111539343): tumor necrosis factor ligand superfamily member 6 [K04389]
- FAS (111551313): tumor necrosis factor receptor superfamily member 6 isoform X1 [K04390]
- FADD (111522332): FAS-associated death domain protein [K02373]
- TNFRSF1A (111555942): tumor necrosis factor receptor superfamily member 1A [K03158]
- TRADD (111541333): tumor necrosis factor receptor type 1-associated DEATH domain protein isoform X1 [K03171]
- CASP8 (111547169): caspase-8 isoform X1 [K04398; EC 3.4.22.61]
- 111551382: caspase-3-like isoform X1 [K02187; EC 3.4.22.56]
- CASP3 (111548479): caspase-3 isoform X1 [K02187; EC 3.4.22.56]
- RIPK1 (111548565): receptor-interacting serine/threonine-protein kinase 1 [K02861; EC 2.7.11.1]
- TAB3 (111536582): TGF-beta-activated kinase 1 and MAP3K7-binding protein 3 isoform X1 [K12793]
- SREBF1 (111526176): sterol regulatory element-binding protein 1 isoform X1 [K07197]
- FASN (111527639): fatty acid synthase [K00665; EC 2.3.1.85]
- ACACA (111537683): acetyl-CoA carboxylase 1 isoform X1 [K11262; EC 6.4.1.2, 6.3.4.14, 2.1.3.15]
- SCD (111538803): acyl-CoA desaturase isoform X1 [K00507; EC 1.14.19.1]
- SCD5 (111549395): stearoyl-CoA desaturase 5 isoform X1 [K00507; EC 1.14.19.1]
- LPIN3 (111553270): phosphatidate phosphatase LPIN3 isoform X1 [K15728; EC 3.1.3.4]
- LPIN1 (111532065): phosphatidate phosphatase LPIN1 isoform X1 [K15728; EC 3.1.3.4]
- LPIN2 (111553515): phosphatidate phosphatase LPIN2 isoform X1 [K15728; EC 3.1.3.4]
- SIRT1 (111537942): NAD-dependent protein deacetylase sirtuin-1 isoform X1 [K11411; EC 2.3.1.286]
- TRA2B (111523239): transformer-2 protein homolog beta isoform X1 [K12897]
- TRA2A (111545065): transformer-2 protein homolog alpha isoform X1 [K12897]
- ADIPOQ (111544373): adiponectin [K07296]
- ADIPOR2 (111520283): adiponectin receptor protein 2 [K07297]
- ADIPOR1 (111522803): adiponectin receptor protein 1 isoform X1 [K07297]
- CAMKK2 (111537867): calcium/calmodulin-dependent protein kinase kinase 2 isoform X1 [K07359; EC 2.7.11.17]
- PRKAA2 (111523274): 5'-AMP-activated protein kinase catalytic subunit alpha-2 isoform X1 [K07198; EC 2.7.11.31]
- PRKAA1 (111545491): 5'-AMP-activated protein kinase catalytic subunit alpha-1 isoform X1 [K07198; EC 2.7.11.31]
- PRKAB1 (111537590): 5'-AMP-activated protein kinase subunit beta-1 isoform X1 [K07199]
- PRKAB2 (111527236): 5'-AMP-activated protein kinase subunit beta-2 isoform X1 [K07199]
- PRKAG1 (111542041): 5'-AMP-activated protein kinase subunit gamma-1 isoform X1 [K07200]
- PRKAG2 (111551530): 5'-AMP-activated protein kinase subunit gamma-2 isoform X6 [K07200]
- PRKAG3 (111546071): 5'-AMP-activated protein kinase subunit gamma-3 [K07200]
- FOXO1 (111540508): forkhead box protein O1 [K07201]
- FOXO3 (111538546): forkhead box protein O3 [K09408]
- PPARGC1A (111549861): peroxisome proliferator-activated receptor gamma coactivator 1-alpha isoform X1 [K07202]
- PPARA (111548903): peroxisome proliferator-activated receptor alpha isoform X1 [K07294]
- 111522235: carnitine O-palmitoyltransferase 1, liver isoform isoform X1 [K08765; EC 2.3.1.21]
- ACADVL (111521283): very long-chain specific acyl-CoA dehydrogenase, mitochondrial isoform X2 [K09479; EC 1.3.8.9]
- ACADM (111540788): medium-chain specific acyl-CoA dehydrogenase, mitochondrial isoform X1 [K00249; EC 1.3.8.7]
- ACOX3 (111539103): peroxisomal acyl-coenzyme A oxidase 3 isoform X1 [K00232; EC 1.3.3.6]
- FABP1 (111528201): fatty acid-binding protein, liver [K08750]
- 113223322: alcohol dehydrogenase 1A [K13951; EC 1.1.1.1]
- 111534960: all-trans-retinol dehydrogenase [NAD(+)] ADH1B-like [K13951; EC 1.1.1.1]
- 113223323: all-trans-retinol dehydrogenase [NAD(+)] ADH1B-like [K13951; EC 1.1.1.1]
- 113223324: all-trans-retinol dehydrogenase [NAD(+)] ADH1B [K13951; EC 1.1.1.1]
- 111525512: alcohol dehydrogenase 1A-like [K13951; EC 1.1.1.1]
- ADH7 (111547956): all-trans-retinol dehydrogenase [NAD(+)] ADH7 isoform X1 [K13951; EC 1.1.1.1]
- 111547998: alcohol dehydrogenase 1C [K13951; EC 1.1.1.1]
- ADH4 (111525498): all-trans-retinol dehydrogenase [NAD(+)] ADH4 isoform X1 [K13980; EC 1.1.1.1]
- ADH5 (111525499): alcohol dehydrogenase class-3 [K00121; EC 1.1.1.284, 1.1.1.1]
- ADH6 (111525514): alcohol dehydrogenase 6 [K13952; EC 1.1.1.1]
- ALDH3A2 (111528834): aldehyde dehydrogenase family 3 member A2 isoform X1 [K00128; EC 1.2.1.3]
- ALDH2 (111537053): aldehyde dehydrogenase, mitochondrial [K00128; EC 1.2.1.3]
- ALDH1B1 (111534992): aldehyde dehydrogenase X, mitochondrial [K00128; EC 1.2.1.3]
- ALDH7A1 (111529996): alpha-aminoadipic semialdehyde dehydrogenase [K14085; EC 1.2.1.31, 1.2.1.8, 1.2.1.3]
- ALDH9A1 (111539280): 4-trimethylaminobutyraldehyde dehydrogenase [K00149; EC 1.2.1.47, 1.2.1.3]
- CYP2E1 (111522057): cytochrome P450 family 2 subfamily E1 [K07415; EC 1.14.14.-]
- ACACB (111538813): LOW QUALITY PROTEIN: acetyl-CoA carboxylase 2 [K01946; EC 6.4.1.2, 6.3.4.14, 2.1.3.15]
- MLYCD (111552525): malonyl-CoA decarboxylase, mitochondrial [K01578; EC 4.1.1.9]
- CPT1B (111549110): carnitine O-palmitoyltransferase 1, muscle isoform [K19523; EC 2.3.1.21]
- CPT1C (111519958): carnitine O-palmitoyltransferase 1, brain isoform isoform X1 [K19524; EC 2.3.1.21]
- NOX4 (111540684): NADPH oxidase 4 isoform X1 [K21423; EC 1.6.3.-]
- AKT2 (111554120): RAC-beta serine/threonine-protein kinase isoform X1 [K04456; EC 2.7.11.1]
- AKT3 (111545216): RAC-gamma serine/threonine-protein kinase isoform X1 [K04456; EC 2.7.11.1]
- AKT1 (111538340): RAC-alpha serine/threonine-protein kinase [K04456; EC 2.7.11.1]
- GSK3B (111543871): glycogen synthase kinase-3 beta isoform X1 [K03083; EC 2.7.11.26]
- CTNNB1 (111555526): catenin beta-1 [K02105]
- TCF7 (111529175): transcription factor 7 isoform X1 [K02620]
- TCF7L1 (111551134): transcription factor 7-like 1 [K04490]
- TCF7L2 (111538904): transcription factor 7-like 2 isoform X1 [K04491]
- LEF1 (111547880): lymphoid enhancer-binding factor 1 isoform X1 [K04492]
- CCND1 (111522272): G1/S-specific cyclin-D1 [K04503]
- MAP3K5 (111525521): mitogen-activated protein kinase kinase kinase 5 isoform X1 [K04426; EC 2.7.11.25]
- MAP2K4 (111523480): dual specificity mitogen-activated protein kinase kinase 4 isoform X1 [K04430; EC 2.7.12.2]
- MAP2K7 (111522663): dual specificity mitogen-activated protein kinase kinase 7 isoform X1 [K04431; EC 2.7.12.2]
- MAPK10 (111530867): mitogen-activated protein kinase 10 isoform X1 [K04440; EC 2.7.11.24]
- MAPK9 (111535725): mitogen-activated protein kinase 9 isoform X1 [K04440; EC 2.7.11.24]
- MAPK8 (111554538): mitogen-activated protein kinase 8 isoform X1 [K04440; EC 2.7.11.24]
- MAP2K3 (111528301): dual specificity mitogen-activated protein kinase kinase 3 isoform X1 [K04432; EC 2.7.12.2]
- MAP2K6 (111542478): dual specificity mitogen-activated protein kinase kinase 6 isoform X1 [K04433; EC 2.7.12.2]
- MAPK14 (111542972): mitogen-activated protein kinase 14 isoform X1 [K04441; EC 2.7.11.24]
- MAPK13 (111542973): mitogen-activated protein kinase 13 isoform X1 [K04441; EC 2.7.11.24]
- MAPK12 (111532954): mitogen-activated protein kinase 12 [K04441; EC 2.7.11.24]
- MAPK11 (111549140): mitogen-activated protein kinase 11 isoform X1 [K04441; EC 2.7.11.24]
- MAP3K14 (111525786): mitogen-activated protein kinase kinase kinase 14 [K04466; EC 2.7.11.25]

[Compounds on the reference map, across all species]
NAD+; NADPH; NADP+; Acetyl-CoA; Acetate; Acyl-CoA; Calcium cation; Malonyl-CoA; Acetaldehyde; Ethanol; Reactive oxygen species

[Related pathways]
- Fatty acid biosynthesis; Fatty acid degradation; Biosynthesis of unsaturated fatty acids; Spliceosome; MAPK signaling pathway; NF-kappa B signaling pathway; AMPK signaling pathway; Apoptosis; Wnt signaling pathway; Complement and coagulation cascades; Toll-like receptor signaling pathway; IL-17 signaling pathway; TNF signaling pathway; Adipocytokine signaling pathway; Alcoholism; Hepatocellular carcinoma
